# Cell cycle organisation > organellar DNA replication > genome stability maintenance > RecA-activity effector (RadA)

Organism: Tripterygium wilfordii
Source: MapMan bin assignment (PLAZA 5.0)

Genes assigned to this bin (1):
- TWI18G0587

Identifier: 13.5.8.4
Parent bin: Cell cycle organisation > organellar DNA replication > genome stability maintenance
